A KEGG organism pathway
Organism: Chryseobacterium piperi (Prokaryotes > Bacteria > Bacteroidota > Chryseobacterium)
Projected from a reference pathway through KEGG orthologs, so not all of it need apply to this organism.

Reaction sequence 1
1. Pyruvate + Thiamin diphosphate => 2-(alpha-Hydroxyethyl)thiamine diphosphate. Pyruvate + Thiamin diphosphate <=> 2-(alpha-Hydroxyethyl)thiamine diphosphate + CO2 (R00014, EC 1.2.4.1). Catalysed by pyruvate dehydrogenase E1 component subunit alpha: pdhA (CJF12_05490); pyruvate dehydrogenase E1 component subunit beta: CJF12_18610.
2. 2-(alpha-Hydroxyethyl)thiamine diphosphate + Enzyme N6-(lipoyl)lysine <=> [Dihydrolipoyllysine-residue acetyltransferase] S-acetyldihydrolipoyllysine + Thiamin diphosphate (R03270, EC 1.2.4.1). Catalysed by pyruvate dehydrogenase E1 component subunit alpha: pdhA; pyruvate dehydrogenase E1 component subunit beta: CJF12_18610.
3. [Dihydrolipoyllysine-residue acetyltransferase] S-acetyldihydrolipoyllysine <=> Acetyl-CoA + Enzyme N6-(dihydrolipoyl)lysine. Acetyl-CoA + Enzyme N6-(dihydrolipoyl)lysine <=> CoA + [Dihydrolipoyllysine-residue acetyltransferase] S-acetyldihydrolipoyllysine (R02569, EC 2.3.1.12). Catalysed by pyruvate dehydrogenase E2 component (dihydrolipoyllysine-residue acetyltransferase): CJF12_05485.
Alternative to steps 1-3: Pyruvate => Acetyl-CoA. Pyruvate + CoA + NAD+ <=> Acetyl-CoA + CO2 + NADH + H+ (R00209, EC 1.2.1.104). Catalysed by pyruvate dehydrogenase E1 component subunit alpha: pdhA; pyruvate dehydrogenase E1 component subunit beta: CJF12_18610; dihydrolipoyl dehydrogenase: lpdA (CJF12_01410), lpdA (CJF12_02725), lpdA (CJF12_06955); pyruvate dehydrogenase E2 component (dihydrolipoyllysine-residue acetyltransferase): CJF12_05485.
4. Enzyme N6-(dihydrolipoyl)lysine <=> Enzyme N6-(lipoyl)lysine. Enzyme N6-(dihydrolipoyl)lysine + NAD+ <=> Enzyme N6-(lipoyl)lysine + NADH + H+ (R07618, EC 1.8.1.4). Catalysed by dihydrolipoyl dehydrogenase: lpdA.

Reaction sequence 2
1. Phosphoenolpyruvate + CO2 => Oxaloacetate. Orthophosphate + Oxaloacetate <=> H2O + Phosphoenolpyruvate + CO2 (R00345, EC 4.1.1.31). Catalysed by phosphoenolpyruvate carboxylase: CJF12_06940.
2. Oxaloacetate <=> (S)-Malate. (S)-Malate + NAD+ <=> Oxaloacetate + NADH + H+ (R00342, EC 1.1.1.37). Catalysed by malate dehydrogenase: CJF12_19515.

Further reactions
(S)-Malate <=> Pyruvate + CO2. (S)-Malate + NADP+ <=> Pyruvate + CO2 + NADPH + H+ (R00216, EC 1.1.1.40). Catalysed by malate dehydrogenase (oxaloacetate-decarboxylating)(NADP+): CJF12_11235.
Phosphoenolpyruvate => Pyruvate. ATP + Pyruvate <=> ADP + Phosphoenolpyruvate (R00200, EC 2.7.1.40). Catalysed by pyruvate kinase: pyk (CJF12_16915).
Acetate <=> Acetyl adenylate. ATP + Acetate <=> Diphosphate + Acetyl adenylate (R00316, EC 6.2.1.1). Catalysed by acetyl-CoA synthetase: acs (CJF12_06800).
Acetyl adenylate <=> Acetyl-CoA. Acetyl adenylate + CoA <=> AMP + Acetyl-CoA (R00236, EC 6.2.1.1). Catalysed by acetyl-CoA synthetase: acs.
Acetyl-CoA => Acetoacetyl-CoA. 2 Acetyl-CoA <=> CoA + Acetoacetyl-CoA (R00238, EC 2.3.1.9). Catalysed by acetyl-CoA C-acetyltransferase: CJF12_03215, CJF12_04085, CJF12_13260.
Acetyl-CoA => (S)-Malate. (S)-Malate + CoA <=> Acetyl-CoA + H2O + Glyoxylate (R00472, EC 2.3.3.9). Catalysed by malate synthase: CJF12_18425.
Pyruvate => Acetate. Pyruvate + Ubiquinone + H2O <=> Acetate + Ubiquinol + CO2 (R03145, EC 1.2.5.1). Catalysed by pyruvate dehydrogenase (quinone): CJF12_15115.
Acetyl-CoA => Malonyl-CoA. ATP + Acetyl-CoA + HCO3- <=> ADP + Orthophosphate + Malonyl-CoA (R00742, EC 6.4.1.2). Catalysed by acetyl-CoA carboxylase, biotin carboxylase subunit: accC (CJF12_16530); acetyl-CoA carboxylase carboxyl transferase subunit alpha: CJF12_16465; acetyl-CoA carboxylase carboxyl transferase subunit beta: accD (CJF12_14025); acetyl-CoA carboxylase biotin carboxyl carrier protein: accB (CJF12_16535).
Acetyl-CoA => alpha-Isopropylmalate. alpha-Isopropylmalate + CoA <=> Acetyl-CoA + 3-Methyl-2-oxobutanoic acid + H2O (R01213, EC 2.3.3.13). Catalysed by 2-isopropylmalate synthase: CJF12_04845.
Oxaloacetate <=> Phosphoenolpyruvate. ATP + Oxaloacetate <=> ADP + Phosphoenolpyruvate + CO2 (R00341, EC 4.1.1.49). Catalysed by phosphoenolpyruvate carboxykinase (ATP): pckA (CJF12_12605).
Phosphoenolpyruvate => Pyruvate. Nucleoside triphosphate + Pyruvate <=> NDP + Phosphoenolpyruvate (R02320, EC 2.7.1.40). Catalysed by pyruvate kinase: pyk.
(S)-Malate <=> Fumarate. (S)-Malate <=> Fumarate + H2O (R01082, EC 4.2.1.2). Catalysed by fumarate hydratase, class I: CJF12_15250; fumarate hydratase, class II: fumC (CJF12_15245).
(S)-Malate <=> Oxaloacetate. (S)-Malate + FAD <=> Oxaloacetate + FADH2 (R01257, EC 1.1.5.4). Catalysed by malate dehydrogenase (quinone): mqo (CJF12_10320).
Ethanol <=> Acetaldehyde. Ethanol + NADP+ <=> Acetaldehyde + NADPH + H+ (R00746, EC 1.1.1.2). Catalysed by alcohol dehydrogenase (NADP+): CJF12_17260.
Acetaldehyde <=> Acetate. Acetaldehyde + NAD+ + H2O <=> Acetate + NADH + H+ (R00710, EC 1.2.1.3). Catalysed by aldehyde dehydrogenase (NAD+): CJF12_00655, CJF12_02990.
Acetaldehyde <=> Acetate. Acetaldehyde + NADP+ + H2O <=> Acetate + NADPH + H+ (R00711, EC 1.2.1.-). Catalysed by aldehyde dehydrogenase: CJF12_19805.
(R)-S-Lactoylglutathione => (R)-Lactate. (R)-S-Lactoylglutathione + H2O <=> Glutathione + (R)-Lactate (R01736, EC 3.1.2.6). Catalysed by hydroxyacylglutathione hydrolase: CJF12_18155.
(R)-S-Lactoylglutathione <=> Methylglyoxal. (R)-S-Lactoylglutathione <=> Glutathione + Methylglyoxal (R02530, EC 4.4.1.5). Catalysed by lactoylglutathione lyase: CJF12_03940, CJF12_10415.

Compounds on the reference map, across all species
Pyruvate; Acetyl-CoA; Acetate; Oxaloacetate; Succinate; Formate; Thiamin diphosphate; Phosphoenolpyruvate; Malonyl-CoA; Acetaldehyde; Fumarate; (S)-Malate; (S)-Lactate; Acetyl phosphate; (R)-Lactate; Acetoacetyl-CoA; (S)-Lactaldehyde; Ethanol; Methylglyoxal; (R)-Lactaldehyde; (R)-2-Hydroxybutane-1,2,4-tricarboxylate; (R)-2-Ethylmalate; alpha-Isopropylmalate; Acetylenedicarboxylate; (R)-S-Lactoylglutathione; 2-Hydroxyethylenedicarboxylate; 2-(alpha-Hydroxyethyl)thiamine diphosphate; Acetyl adenylate; 2-Propylmalate; Enzyme N6-(lipoyl)lysine; Enzyme N6-(dihydrolipoyl)lysine; [Dihydrolipoyllysine-residue acetyltransferase] S-acetyldihydrolipoyllysine

This pathway is Pyruvate metabolism - Chryseobacterium piperi.
KEGG pathway cpip00620
Class: Metabolism > Carbohydrate metabolism

Modules complete in this genome
CAM (Crassulacean acid metabolism), dark (M00168)
Pyruvate oxidation, pyruvate => acetyl-CoA (M00307)

Related pathways
Glycolysis / Gluconeogenesis; Citrate cycle (TCA cycle); Fatty acid biosynthesis; Alanine, aspartate and glutamate metabolism; Glycine, serine and threonine metabolism; Valine, leucine and isoleucine biosynthesis; Lysine biosynthesis; Glyoxylate and dicarboxylate metabolism; Propanoate metabolism; Butanoate metabolism; Nicotinate and nicotinamide metabolism
